Organism: Zea mays
Source: MapMan bin assignment (MapMan store resource 537)

Genes assigned to this bin (4):
- LOC100284081 (uncharacterized LOC100284081)
- LOC100273791 (uncharacterized LOC100273791)
- LOC103653218 (uncharacterized LOC103653218)
- LOC100281275 (yip1 domain family member 6)

MapMan bin: Vesicle trafficking > exocytic trafficking > secretory vesicle trafficking > ECHIDNA-YIP trafficking complex > component YIP4
Identifier: 22.4.3.2.2
Parent bin: Vesicle trafficking > exocytic trafficking > secretory vesicle trafficking > ECHIDNA-YIP trafficking complex
